MapMan bin: Photosynthesis > calvin cycle > ribulose-1,5-bisphosphat carboxylase/oxygenase (RuBisCo) activity > RuBisCo regulation > lysine N-methyltransferase (RbcMT)
Species: Triticum aestivum
Database: MapMan bin assignment (PLAZA 5.0)
Identifier: 1.2.1.3.1
Parent bin: Photosynthesis > calvin cycle > ribulose-1,5-bisphosphat carboxylase/oxygenase (RuBisCo) activity > RuBisCo regulation

Genes assigned to this bin (3):
- LOC123103906 (fructose-bisphosphate aldolase-lysine N-methyltransferase, chloroplastic)
- LOC123114815 (fructose-bisphosphate aldolase-lysine N-methyltransferase, chloroplastic)
- LOC123121680 (fructose-bisphosphate aldolase-lysine N-methyltransferase, chloroplastic)
